Clusters of the STRING functional association network
Organism: Peribacillus simplex

Antiporter activity: mrpC, mrpD, mrpE, mrpF, mrpG
Mixed, incl. Protein of unknown function (DUF1641), and Secondary active sulfate transmembrane transporter activity: AMM95415.1, AMM92201.1, AMM92551.1, rex_1, rex_2, AMM94609.1
Mixed, incl. Degradation of aromatic compounds, and Benzene-containing compound metabolic process: AMM91964.1, phaE, paaA, AMM91968.1, phaG, phaH, AMM91971.1, phaB, phaN_1, AMM92132.1, AMM92133.1, AMM92134.1, AMM92135.1, kynA_1, AMM92658.1, AMM92659.1, AMM95457.1, AMM95458.1, AMM92726.1, AMM92894.1, AMM92896.1, AMM92897.1, AMM92898.1, AMM92899.1, AMM92900.1, AMM95481.1, AMM95482.1, AMM92901.1, AMM92902.1, AMM92962.1, AMM92963.1, AMM92965.1, AMM92966.1, AMM92967.1, AMM92969.1, nadX, AMM95488.1, AMM92971.1, AMM95489.1, AMM92972.1, AMM93421.1, AMM93422.1, AMM93540.1, AMM93644.1, AMM93645.1, AMM93646.1, AMM93647.1, AMM95560.1, AMM93652.1, AMM94343.1, AMM94386.1, kynU_2, kynA_2, kynB_2, AMM94457.1, AMM94859.1, AMM95203.1
Mixed, incl. Degradation of aromatic compounds, and Phenol-containing compound catabolic process: AMM92132.1, AMM92133.1, AMM92134.1, AMM92135.1, AMM92658.1, AMM92659.1, AMM95457.1, AMM95458.1, AMM92894.1, AMM92896.1, AMM92897.1, AMM92898.1, AMM92899.1, AMM92900.1, AMM95481.1, AMM95482.1, AMM92901.1, AMM92902.1, AMM92962.1, AMM92963.1, AMM92965.1, AMM92966.1, AMM92967.1, AMM92969.1, nadX, AMM95488.1, AMM92971.1, AMM95489.1, AMM92972.1, AMM93421.1, AMM93422.1, AMM93540.1, AMM93644.1, AMM93645.1, AMM93646.1, AMM93647.1, AMM95560.1, AMM93652.1, AMM94343.1, AMM94457.1, AMM94859.1, AMM95203.1
Mixed, incl. Degradation of aromatic compounds, and Dioxygenase: AMM92894.1, AMM92896.1, AMM92897.1, AMM92898.1, AMM92899.1, AMM92900.1, AMM95481.1, AMM95482.1, AMM92901.1, AMM92902.1, AMM92962.1, AMM92963.1, AMM92965.1, AMM92966.1, AMM92967.1, AMM92969.1, nadX, AMM95488.1, AMM92971.1, AMM95489.1, AMM92972.1, AMM93647.1, AMM95560.1, AMM94343.1, AMM94859.1, AMM95203.1
Dioxin degradation, and 4-hydroxyphenylacetate 3-hydroxylase N terminal: AMM92894.1, AMM92896.1, AMM92897.1, AMM92898.1, AMM92900.1, AMM95481.1, AMM95482.1, AMM92901.1, AMM92902.1, AMM93647.1, AMM94859.1
Dioxin degradation: AMM92900.1, AMM95481.1, AMM95482.1, AMM92901.1, AMM92902.1
Mixed, incl. Glyoxalase/Bleomycin resistance protein/Dioxygenase superfamily, and Oxidoreductase activity, acting on paired donors, with incorporation or reduction of molecular oxygen, NAD(P)H as one donor, and incorporation of two atoms of oxygen into one donor: AMM92965.1, AMM92966.1, AMM92967.1, AMM95488.1, AMM92971.1, AMM95489.1, AMM92972.1
Phenol-containing compound catabolic process, and Cytoplasmic side of membrane: AMM92132.1, AMM92133.1, AMM92134.1, AMM92135.1, AMM92658.1, AMM92659.1, AMM95457.1, AMM95458.1, AMM93421.1, AMM93422.1, AMM93540.1, AMM93644.1, AMM93645.1, AMM93646.1, AMM93652.1, AMM94457.1
Phenol-containing compound catabolic process, and AraC-like ligand binding domain: AMM92132.1, AMM92133.1, AMM92134.1, AMM92135.1, AMM93540.1, AMM93644.1, AMM93645.1, AMM93646.1, AMM93652.1, AMM94457.1
Phenol-containing compound catabolic process, and Intramolecular oxidoreductase activity, transposing C=C bonds: AMM93540.1, AMM93644.1, AMM93645.1, AMM93646.1, AMM93652.1
Mixed, incl. Domain of unknown function (DUF2437), and Alanine transport: AMM92658.1, AMM92659.1, AMM95457.1, AMM95458.1, AMM93421.1, AMM93422.1
Benzene-containing compound metabolic process, and acyl-CoA hydrolase activity: AMM91964.1, phaE, paaA, AMM91968.1, phaG, phaH, AMM91971.1, phaB, phaN_1, kynA_1, AMM92726.1, AMM94386.1, kynU_2, kynA_2, kynB_2
Phenylalanine metabolism: AMM91964.1, phaE, paaA, AMM91968.1, phaG, phaH, AMM91971.1, phaB, phaN_1, AMM92726.1
Phenylacetic acid catabolic protein, and Metallochaperone activity: paaA, AMM91968.1, phaG, phaH, phaB
Tryptophan catabolic process: kynA_1, AMM94386.1, kynU_2, kynA_2, kynB_2
Mixed, incl. Ammonia-lyase activity, and Glyoxylate and dicarboxylate metabolism: AMM91606.1, AMM91739.1, AMM91740.1, AMM91741.1, AMM92027.1, AMM92194.1, AMM92422.1, sdaAA_1, hfq, AMM93106.1, AMM93131.1, AMM93132.1, AMM93133.1, AMM93143.1, AMM93144.1, AMM93145.1, AMM95503.1, AMM93153.1, AMM93176.1, AMM93218.1, AMM93532.1, fni, psd, pssA, AMM94139.1, AMM94140.1, AMM94142.1, lutA, lutB, yvbY, AMM94172.1, AMM94173.1, AMM94258.1, AMM94290.1, AMM95635.1, sdaAA_2, sdaAB_1, AMM94884.1, katA
Glyoxylate and dicarboxylate metabolism, and Lactate transport: AMM91606.1, AMM92027.1, AMM92194.1, hfq, AMM95503.1, AMM93153.1, AMM93176.1, AMM93532.1, fni, AMM94139.1, AMM94140.1, AMM94142.1, lutA, lutB, yvbY, AMM94172.1, AMM94173.1, AMM94258.1, katA
Glyoxylate and dicarboxylate metabolism: AMM91606.1, AMM92027.1, AMM92194.1, hfq, AMM95503.1, AMM93153.1, AMM93176.1, AMM94139.1, AMM94140.1, AMM94172.1, AMM94173.1, katA
4Fe-4S dicluster domain, and Glyoxylate cycle: AMM95503.1, AMM93153.1, AMM94139.1, AMM94140.1, AMM94172.1, AMM94173.1
Ribosomal protein S5 domain 2-type fold, and rRNA-binding: rpsK, rpsI, rpsP, rpsO, rpsR, rpsF
Lactate transport, and LUD domain: AMM93532.1, fni, AMM94142.1, lutA, lutB, yvbY, AMM94258.1
Mixed, incl. L-serine ammonia-lyase activity, and CDP-diacylglycerol-serine O-phosphatidyltransferase activity: AMM92422.1, sdaAA_1, AMM93106.1, AMM93132.1, AMM93133.1, AMM93143.1, AMM93144.1, AMM93145.1, AMM93218.1, psd, pssA, AMM94290.1, AMM95635.1, sdaAA_2, sdaAB_1, AMM94884.1
L-serine ammonia-lyase activity, and Glyoxalase-like domain: AMM92422.1, sdaAA_1, AMM93106.1, AMM93132.1, AMM93133.1, AMM93218.1, AMM94290.1, AMM95635.1, sdaAA_2, sdaAB_1, AMM94884.1
L-serine ammonia-lyase activity: AMM92422.1, sdaAA_1, AMM93132.1, AMM93133.1, sdaAA_2, sdaAB_1
CDP-diacylglycerol-serine O-phosphatidyltransferase activity, and SNARE associated Golgi protein: AMM93143.1, AMM93144.1, AMM93145.1, psd, pssA
Pentose phosphate pathway, and Amino sugar and nucleotide sugar metabolism: gntR, gntK_2, gntP1, AMM91447.1, AMM91448.1, ptsG, AMM95365.1, AMM91787.1, yngB, AMM91904.1, gdh_2, AMM91930.1, AMM92210.1, qacA, AMM92700.1, AMM95465.1, phnX, pgcA, AMM93252.1, tuaD, AMM93253.1, cls_2, glgA, AMM93274.1, glgC, glgB, AMM93319.1, drm, zwf, gnd_3, glcK, dra, gtaB_1, gapB, AMM94175.1, pfkA_1, AMM94380.1, AMM94529.1, AMM94573.1, AMM94674.1, galE, gtaB_2, AMM94743.1, pgi, eno, gpmI, tpiA, pgk, gap, AMM95110.1, glpX, tal, fba2, gntK_1
Pentose phosphate pathway, and Glycolysis / Gluconeogenesis: gntR, gntK_2, gntP1, AMM91447.1, AMM91448.1, ptsG, AMM95365.1, AMM91787.1, AMM91904.1, gdh_2, AMM91930.1, AMM92210.1, qacA, AMM92700.1, AMM95465.1, phnX, pgcA, AMM93319.1, drm, zwf, gnd_3, glcK, dra, gapB, AMM94175.1, pfkA_1, AMM94380.1, AMM94529.1, AMM94573.1, AMM94674.1, AMM94743.1, pgi, eno, gpmI, tpiA, pgk, gap, glpX, tal, fba2, gntK_1
Glycolysis / Gluconeogenesis, and Schiff base: ptsG, AMM95365.1, AMM91787.1, AMM91904.1, gdh_2, AMM91930.1, AMM92210.1, qacA, AMM92700.1, AMM95465.1, phnX, pgcA, drm, glcK, dra, gapB, AMM94175.1, pfkA_1, AMM94380.1, AMM94529.1, AMM94573.1, AMM94674.1, AMM94743.1, pgi, eno, gpmI, tpiA, pgk, gap, glpX, tal, fba2
Glycolysis / Gluconeogenesis: ptsG, AMM95365.1, AMM91787.1, AMM91930.1, AMM92700.1, AMM95465.1, pgcA, drm, glcK, dra, gapB, AMM94175.1, pfkA_1, AMM94529.1, AMM94573.1, AMM94674.1, AMM94743.1, pgi, eno, gpmI, tpiA, pgk, gap, glpX, tal, fba2
Glycolysis, and Glyceraldehyde 3-phosphate dehydrogenase, C-terminal domain: AMM92700.1, gapB, AMM94175.1, pfkA_1, pgi, eno, tpiA, pgk, gap, glpX, tal, fba2
Glycolysis: AMM94175.1, eno, tpiA, pgk, gap
Transketolase or transaldolase activity, and Phosphofructokinase activity: AMM92700.1, pfkA_1, pgi, glpX, tal
Streptomycin biosynthesis, and Phosphoenolpyruvate-dependent sugar phosphotransferase system, EIIA 1: ptsG, AMM95365.1, AMM91930.1, pgcA, drm, glcK, dra, AMM94529.1, AMM94573.1, AMM94743.1
ROK family, and Phosphoenolpyruvate-dependent sugar phosphotransferase system, EIIA 1: ptsG, AMM95365.1, glcK, AMM94529.1, AMM94573.1
Pentose-phosphate shunt, oxidative branch, and FGGY family of carbohydrate kinases, C-terminal domain: gntK_2, AMM91447.1, AMM93319.1, zwf, gnd_3, gntK_1
O-Antigen nucleotide sugar biosynthesis, and Glucan metabolic process: yngB, AMM93252.1, tuaD, AMM93253.1, cls_2, glgA, AMM93274.1, glgC, glgB, gtaB_1, galE, gtaB_2, AMM95110.1
Pentose and glucuronate interconversions: tuaD, AMM93253.1, gtaB_1, galE, gtaB_2
Glucan metabolic process: cls_2, glgA, AMM93274.1, glgC, glgB
Mixed, incl. Periplasmic binding protein-like domain, and Oxidoreductase family, NAD-binding Rossmann fold: bmrU, AMM91559.1, AMM91560.1, AMM91561.1, malR, AMM91563.1, AMM91564.1, AMM91565.1, AMM91566.1, AMM95342.1, AMM91571.1, AMM91572.1, AMM95347.1, AMM95348.1, AMM92197.1, AMM92581.1, AMM92584.1, AMM92938.1, ydjE, rbsC_5, rbsA_3, rbsB_2, AMM93405.1, ccpA, yhjM, AMM95003.1, rbsK
